L-threonine biosynthesis in Schaalia dentiphila ATCC 17982

Class: Amino-acid biosynthesis. Proteins placed by automatic annotation (unreviewed entries).

Sub-pathway: L-threonine from L-aspartate
Step 1 of 5: aspartate kinase (EC 2.7.2.4). Genes: ACTODO_00558 (A7BA97)
  L-aspartate + ATP = 4-phospho-L-aspartate + ADP [RHEA:23776]
Step 2 of 5: aspartate-semialdehyde dehydrogenase (EC 1.2.1.11). Genes: asd (ACTODO_00556, A7BA95)
  L-aspartate 4-semialdehyde + phosphate + NADP(+) = 4-phospho-L-aspartate + NADPH + H(+) [RHEA:24284]
Step 3 of 5: homoserine dehydrogenase (EC 1.1.1.3). Genes: ACTODO_01806 (A7BDR1)
  L-homoserine + NAD(+) = L-aspartate 4-semialdehyde + NADH + H(+) [RHEA:15757]
  L-homoserine + NADP(+) = L-aspartate 4-semialdehyde + NADPH + H(+) [RHEA:15761]
Step 4 of 5: homoserine kinase (EC 2.7.1.39). Genes: thrB (ACTODO_01805, A7BDR0)
  L-homoserine + ATP = O-phospho-L-homoserine + ADP + H(+) [RHEA:13985]
Step 5 of 5: threonine synthase (EC 4.2.3.1). Genes: thrC (ACTODO_01003, A7BBI2)
  O-phospho-L-homoserine + H2O = L-threonine + phosphate [RHEA:10840]
